DTTP biosynthesis in Streptomyces palmae

Class: Pyrimidine metabolism. Proteins placed by automatic annotation (unreviewed entries).

Member: thymidylate synthase (FAD) (EC 2.1.1.148). Genes: thyX (E4099_03205, A0A4Z0HEB8)
  dUMP + (6R)-5,10-methylene-5,6,7,8-tetrahydrofolate + NADPH + H(+) = dTMP + (6S)-5,6,7,8-tetrahydrofolate + NADP(+) [RHEA:29043]
